C5-Branched dibasic acid metabolism - Staphylococcus schweitzeri
KEGG pathway ssh00660
Organism: Staphylococcus schweitzeri (Prokaryotes > Bacteria > Bacilli > Staphylococcus)
Projected from a reference pathway through KEGG orthologs, so not all of it need apply to this organism.
Class: Metabolism > Carbohydrate metabolism

Isoleucine biosynthesis, pyruvate => 2-oxobutanoate (module M00535, partly present):
1) Pyruvate => (R)-2-Methylmalate. Reaction R07399. No gene is listed for this step.
2) (R)-2-Methylmalate <=> 2-Methylmaleate. (R)-2-Methylmalate <=> 2-Methylmaleate + H2O (R03896, EC 4.2.1.35). Catalysed by 3-isopropylmalate/(R)-2-methylmalate dehydratase large subunit: leuC (NCTC13712_01995); 3-isopropylmalate/(R)-2-methylmalate dehydratase small subunit: leuD (NCTC13712_01996).
3) 2-Methylmaleate <=> D-erythro-3-Methylmalate. 2-Methylmaleate + H2O <=> D-erythro-3-Methylmalate (R03898, EC 4.2.1.35). Catalysed by 3-isopropylmalate/(R)-2-methylmalate dehydratase large subunit: leuC; 3-isopropylmalate/(R)-2-methylmalate dehydratase small subunit: leuD.
4) D-erythro-3-Methylmalate <=> 2-Oxobutanoate. 2-Oxobutanoate + CO2 + NADH + H+ <=> D-erythro-3-Methylmalate + NAD+ (R00994, EC 1.1.1.85). Catalysed by 3-isopropylmalate dehydrogenase: leuB (NCTC13712_01994).

Further reactions:
Pyruvate => (S)-2-Acetolactate. (S)-2-Acetolactate + CO2 <=> 2 Pyruvate (R00226, EC 2.2.1.6). Catalysed by acetolactate synthase I/II/III large subunit: ilvB (NCTC13712_01990), budB (NCTC13712_02157); acetolactate synthase I/III small subunit: NCTC13712_01991.
(S)-2-Acetolactate => (R)-Acetoin. (S)-2-Acetolactate <=> (R)-Acetoin + CO2 (R02948, EC 4.1.1.5). Catalysed by acetolactate decarboxylase: aldC_1 (NCTC13712_02156), aldC_2 (NCTC13712_02554).
Itaconate <=> Itaconyl-CoA. ATP + Itaconate + CoA <=> ADP + Orthophosphate + Itaconyl-CoA (R02404, EC 6.2.1.5). Catalysed by succinyl-CoA synthetase alpha subunit: sucD (NCTC13712_01191); succinyl-CoA synthetase beta subunit: sucC (NCTC13712_01190).
